# Inositol phosphate metabolism - Tsukamurella pulmonis
KEGG pathway tpul00562
Organism: Tsukamurella pulmonis (Prokaryotes > Bacteria > Actinomycetota > Tsukamurella)
The steps and any description are KEGG's general ones. This genome's genes are matched to them by orthology.
Class: Metabolism > Carbohydrate metabolism

Reactions:
  1D-myo-Inositol 3-phosphate => myo-Inositol. 1D-myo-Inositol 3-phosphate + H2O <=> myo-Inositol + Orthophosphate (R01187, EC 3.1.3.25). Catalysed by myo-inositol-1(or 4)-monophosphatase: impA (TPB0596_25530), TPB0596_27130.
  1-Phosphatidyl-D-myo-inositol => Inositol 1-phosphate. 1-Phosphatidyl-D-myo-inositol + H2O <=> Inositol 1-phosphate + 1,2-Diacyl-sn-glycerol (R03332, EC 3.1.4.3). Catalysed by phospholipase C: TPB0596_21230.
  Inositol 1-phosphate => myo-Inositol. Inositol 1-phosphate + H2O <=> myo-Inositol + Orthophosphate (R01185, EC 3.1.3.25). Catalysed by myo-inositol-1(or 4)-monophosphatase: impA, TPB0596_27130.
  3-Oxopropanoate => Acetyl-CoA. 3-Oxopropanoate + CoA + NAD+ <=> Acetyl-CoA + CO2 + NADH + H+ (R00705, EC 1.2.1.18, 1.2.1.27). Catalysed by malonate-semialdehyde dehydrogenase (acetylating) / methylmalonate-semialdehyde dehydrogenase: mmsA (TPB0596_34980).
  3-Oxopropanoate => Acetyl-CoA. 3-Oxopropanoate + CoA + NADP+ <=> Acetyl-CoA + CO2 + NADPH + H+ (R00706, EC 1.2.1.18). Catalysed by malonate-semialdehyde dehydrogenase (acetylating) / methylmalonate-semialdehyde dehydrogenase: mmsA.
  Glycerone phosphate => D-Glyceraldehyde 3-phosphate. D-Glyceraldehyde 3-phosphate <=> Glycerone phosphate (R01015, EC 5.3.1.1). Catalysed by triosephosphate isomerase (TIM): tpiA (TPB0596_19720).
  1D-myo-Inositol 3-phosphate => 1-Phosphatidyl-1D-myo-inositol 3-phosphate. 1D-myo-Inositol 3-phosphate + CDP-diacylglycerol <=> 1-Phosphatidyl-1D-myo-inositol 3-phosphate + CMP (R13328, EC 2.7.8.-). Catalysed by phosphatidylinositol phosphate synthase: TPB0596_26730.
  myo-Inositol 4-phosphate => myo-Inositol. myo-Inositol 4-phosphate + H2O <=> myo-Inositol + Orthophosphate (R01186, EC 3.1.3.25). Catalysed by myo-inositol-1(or 4)-monophosphatase: impA, TPB0596_27130.
  D-Glucose 6-phosphate <=> 1D-myo-Inositol 3-phosphate (R07324, EC 5.5.1.4). Catalysed by myo-inositol-1-phosphate synthase: TPB0596_45880.

Compounds on the reference map, across all species:
Acetyl-CoA; D-Glucose 6-phosphate; Glycerone phosphate; D-Glyceraldehyde 3-phosphate; myo-Inositol; D-Glucuronate; 3-Oxopropanoate; D-Tagaturonate; 1,2-Diacyl-sn-glycerol; 2,4,6/3,5-Pentahydroxycyclohexanone; Inositol 1-phosphate; 1-Phosphatidyl-D-myo-inositol; Phytic acid; 1D-myo-Inositol 1,4-bisphosphate; 1D-myo-Inositol 1,3,4-trisphosphate; D-myo-Inositol 1,4,5-trisphosphate; 1D-myo-Inositol 1,3,4,5-tetrakisphosphate; 1-Phosphatidyl-1D-myo-inositol 4-phosphate; 1D-myo-Inositol 1,3,4,5,6-pentakisphosphate; myo-Inositol 4-phosphate; D-Bornesitol; L-Bornesitol; 1D-myo-Inositol 3-phosphate; D-myo-Inositol 1,3-bisphosphate; D-myo-Inositol 3,4-bisphosphate; 3D-3,5/4-Trihydroxycyclohexane-1,2-dione; 1D-myo-Inositol 1,3,4,6-tetrakisphosphate; 1D-myo-Inositol 3,4,5,6-tetrakisphosphate; 1-Phosphatidyl-1D-myo-inositol 3-phosphate; D-myo-Inositol 1,2,4,5,6-pentakisphosphate; Inositol 1,2,3,5,6-pentakisphosphate; 1-Phosphatidyl-D-myo-inositol 4,5-bisphosphate; Phosphatidylinositol-3,4,5-trisphosphate; scyllo-Inositol; 2-Deoxy-5-keto-D-gluconic acid; 2-Deoxy-5-keto-D-gluconic acid 6-phosphate; 1-Phosphatidyl-1D-myo-inositol 3,4-bisphosphate; 1D-myo-Inositol 1,4,5,6-tetrakisphosphate; 1-Phosphatidyl-1D-myo-inositol 3,5-bisphosphate; 1-Phosphatidyl-1D-myo-inositol 5-phosphate; 5-Deoxy-D-glucuronate; CDP-1L-myo-inositol; Bis(1L-myo-inositol)-3,1'-phosphate 1-phosphate; 1D-chiro-Inositol; 1-Keto-D-chiro-inositol; 3-Dehydro-scyllo-inosose; 5-Dehydro-L-gluconate

Related pathways:
  Glycolysis / Gluconeogenesis; Citrate cycle (TCA cycle); Pentose and glucuronate interconversions; Glycerophospholipid metabolism
